Oxidoreductases: acting on paired donors, with incorporation or reduction of molecular oxygen. The oxygen incorporated need not be derived from O2 (EC 1.14) in the metabolic network bigg_iJN1463 of Pseudomonas putida (strain ATCC 47054 / DSM 6125 / CFBP 8728 / NCIMB 11950 / KT2440)

- Heme oxygenase 1 (HOXG): heme b + 3 NADPH + 5 H(+) + 3 O2 => 3 NADP(+) + Fe(2+) + biliverdin IXalpha + CO + 3 H2O [cytoplasm]. Genes: PP_2582 or PP_1005. EC 1.14.14.18
- Benzoate 1 2 dioxygenase (PTOLDOX): NADH + H(+) + 4-methylbenzoate + O2 => NAD(+) + (1R,6S)-1,6-dihydroxy-4-methylcyclohexa-2,4-diene-1-carboxylate [cytoplasm]. Genes: pWW0_100 and pWW0_101 and pWW0_102. EC 1.14.12.10
- Taurine dioxygenase (TAUDO): 2-oxoglutarate + taurine + O2 => CO2 + H(+) + aminoacetaldehyde + succinate + sulfite [cytoplasm]. Genes: PP_0169 or PP_0230. EC 1.14.11.17
- Benzoate 1 2 dioxygenase (MTOLDOX): NADH + 3-methylbenzoate + O2 => NAD(+) + 1,2-Dihydroxy-3-methylcyclohexa-3,5-dienecarboxylate [cytoplasm]. Genes: pWW0_100 and pWW0_101 and pWW0_102. EC 1.14.12.10
- Toluene monooxygenase pWW0 (MXMO): NADH + H(+) + m-xylene + O2 => NAD(+) + 3-methylbenzyl alcohol + H2O [cytoplasm]. Genes: pWW0_129 and pWW0_130. EC 1.14.13.-, 1.14.13.dw, 1.14.15.-
- Toluene monooxygenase pWW0 (PXMO): NADH + H(+) + p-xylene + O2 => NAD(+) + 4-methylbenzyl alcohol + H2O [cytoplasm]. Genes: pWW0_129 and pWW0_130. EC 1.14.13.-, 1.14.13.dw, 1.14.15.-
- Toluene monooxygenase pWW0 (XMO): NADH + H(+) + O2 + toluene => NAD(+) + benzyl alcohol + H2O [cytoplasm]. Genes: pWW0_129 and pWW0_130. EC 1.14.13, 1.14.13.-, 1.14.13.dw, 1.14.15.-
- Benzoate 1,2-dioxygenase (BZ12DOX): NADH + benzoate + O2 => NAD(+) + Cis-1,2-Dihydroxycyclohexa-3,5-diene-1-carboxylate [cytoplasm]. Genes: (PP_3163 and PP_3162 and PP_3161) or (pWW0_100 and pWW0_101 and pWW0_102). EC 1.14.12.10
- Ring 1,2-phenylacetyl-CoA epoxidase (NADPH) (PACCOAE): phenylacetyl-CoA + NADPH + H(+) + O2 => NADP(+) + 2-(1,2-epoxy-1,2-dihydrophenyl)acetyl-CoA + H2O [cytoplasm]. Genes: PP_3278 and PP_3277 and PP_3276 and PP_3275 and PP_3274. EC 1.14.13.149
- Nitric oxide dioxygenase (NODOx): 2 nitric oxide + NADH + 2 O2 => NAD(+) + H(+) + 2 nitrate [cytoplasm]. Genes: PP_0808. EC 1.14.12.17
- Nitric oxide dioxygenase (NODOy): 2 nitric oxide + NADPH + 2 O2 => NADP(+) + H(+) + 2 nitrate [cytoplasm]. Genes: PP_0808. EC 1.14.12.17
- FMNH2 dependent monooxygenase (FDMOtau): FMNH2 + H(+) + taurine + O2 => FMN + aminoacetaldehyde + sulfite + H2O [cytoplasm]. Genes: PP_0238. EC 1.14.14.5
- Vanillateoxygen oxidoreductase demethylating (VNTDM): NADH + H(+) + O2 + vanillate => 3,4-dihydroxybenzoate + formaldehyde + NAD(+) + H2O [cytoplasm]. Genes: PP_3737 and PP_3736. EC 1.14.13.82
- 4 hydroxybenzoate NADPHoxygen oxidoreductase 3 hydroxylating (4HBHYOX): NADPH + 4-hydroxybenzoate + H(+) + O2 => 3,4-dihydroxybenzoate + NADP(+) + H2O [cytoplasm]. Genes: PP_3537. EC 1.14.13.2
- FMNH2-dependent monooxygenase (butanesulfonate) (FDMO4): FMNH2 + H(+) + butane-1-sulfonate + O2 => butanal + FMN + sulfite + H2O [cytoplasm]. Genes: PP_0238. EC 1.14.14.5
- FMNH2-dependent monooxygenase (FDMO): FMNH2 + 2-hydroxyethane-1-sulfonate + H(+) + O2 => FMN + sulfite + glycolaldehyde + H2O [cytoplasm]. Genes: PP_3219 or PP_2765 or PP_0238. EC 1.14.14.5
- FMNH2-dependent monooxygenase (methanesulfonate) (FDMO2): FMNH2 + methanesulfonate + H(+) + O2 => FMN + formaldehyde + sulfite + H2O [cytoplasm]. Genes: PP_0238. EC 1.14.14.5
- 6 hydroxynicotinic acid monooxygenase (6HNACMO): NADH + 2 H(+) + O2 + 6-hydroxynicotinate => NAD(+) + CO2 + 2,5-dihydroxypyridine + H2O [cytoplasm]. Genes: PP_3944. EC 1.14.13.114
